A KEGG organism pathway
Organism: Corynebacterium camporealensis (Prokaryotes > Bacteria > Actinomycetota > Corynebacterium)
Projected from a reference pathway through KEGG orthologs, so not all of it need apply to this organism.

Reactions
Propanoyl-CoA <=> Propenoyl-CoA. Propanoyl-CoA + Oxygen <=> Propenoyl-CoA + Hydrogen peroxide (R12356, EC 1.3.3.6). Catalysed by acyl-CoA oxidase: acx (UL81_09715).
Propenoyl-CoA <=> 3-Hydroxypropionyl-CoA. 3-Hydroxypropionyl-CoA <=> Propenoyl-CoA + H2O (R03045, EC 4.2.1.17). Catalysed by enoyl-CoA hydratase: echA8 (UL81_04015).
3-Oxopropanoate => Acetyl-CoA. 3-Oxopropanoate + CoA + NAD+ <=> Acetyl-CoA + CO2 + NADH + H+ (R00705, EC 1.2.1.18, 1.2.1.27). Catalysed by malonate-semialdehyde dehydrogenase (acetylating) / methylmalonate-semialdehyde dehydrogenase: mmsA (UL81_04055).
3-Oxopropanoate => Acetyl-CoA. 3-Oxopropanoate + CoA + NADP+ <=> Acetyl-CoA + CO2 + NADPH + H+ (R00706, EC 1.2.1.18). Catalysed by malonate-semialdehyde dehydrogenase (acetylating) / methylmalonate-semialdehyde dehydrogenase: mmsA.
Propanoyl-CoA => (S)-Methylmalonyl-CoA. ATP + Propanoyl-CoA + HCO3- <=> ADP + Orthophosphate + (S)-Methylmalonyl-CoA (R01859, EC 6.4.1.3). Catalysed by acetyl-CoA/propionyl-CoA/long-chain acyl-CoA carboxylase, biotin carboxylase, biotin carboxyl carrier protein: UL81_02475, UL81_02615; propionyl-CoA/long-chain acyl-CoA carboxylase carboxyl transferase subunit: UL81_02510, UL81_02520; acyl-CoA carboxylase epsilon subunit: UL81_02505.
Oxaloacetate + Propanoyl-CoA <=> 2-Methylcitrate. 2-Methylcitrate + CoA <=> Propanoyl-CoA + Oxaloacetate + H2O (R00931, EC 2.3.3.5). Catalysed by 2-methylcitrate synthase: prpC2 (UL81_02455).
2-Methylcitrate => (Z)-But-2-ene-1,2,3-tricarboxylate. 2-Methylcitrate <=> (Z)-But-2-ene-1,2,3-tricarboxylate + H2O (R04424, EC 4.2.1.79). Catalysed by 2-methylcitrate dehydratase: prpD2 (UL81_02445).
(Z)-But-2-ene-1,2,3-tricarboxylate <=> (2S,3R)-3-Hydroxybutane-1,2,3-tricarboxylate. (2S,3R)-3-Hydroxybutane-1,2,3-tricarboxylate <=> (Z)-But-2-ene-1,2,3-tricarboxylate + H2O (R04425, EC 4.2.1.99). Catalysed by aconitate hydratase A / 2-methylisocitrate dehydratase: acn (UL81_06145).
(2S,3R)-3-Hydroxybutane-1,2,3-tricarboxylate <=> Succinate. (2S,3R)-3-Hydroxybutane-1,2,3-tricarboxylate <=> Pyruvate + Succinate (R00409, EC 4.1.3.30). Catalysed by methylisocitrate lyase: prpB2 (UL81_02450).
Propanoyl-CoA <=> Propionyladenylate. Propionyladenylate + CoA <=> AMP + Propanoyl-CoA (R00926, EC 6.2.1.1). Catalysed by acetyl-CoA synthetase: UL81_04025.
Propionyladenylate <=> Propanoate. ATP + Propanoate <=> Diphosphate + Propionyladenylate (R01354, EC 6.2.1.1). Catalysed by acetyl-CoA synthetase: UL81_04025.
Propanoyl phosphate <=> Propanoyl-CoA. Propanoyl-CoA + Orthophosphate <=> Propanoyl phosphate + CoA (R00921, EC 2.3.1.8). Catalysed by phosphate acetyltransferase: pta (UL81_10300).
2-Oxobutanoate <=> Propanoyl-CoA. 2-Oxobutanoate + CoA <=> Propanoyl-CoA + Formate (R06987, EC 2.3.1.54). Catalysed by formate C-acetyltransferase: pflB (UL81_09175).
Enzyme N6-(dihydrolipoyl)lysine => Enzyme N6-(lipoyl)lysine. Enzyme N6-(dihydrolipoyl)lysine + NAD+ <=> Enzyme N6-(lipoyl)lysine + NADH + H+ (R07618, EC 1.8.1.4). Catalysed by dihydrolipoyl dehydrogenase: lpd (UL81_01150).
Propanoate <=> Propanoyl phosphate. ATP + Propanoate <=> ADP + Propanoyl phosphate (R01353, EC 2.7.2.1). Catalysed by acetate kinase: ackA (UL81_10295).
Propenoyl-CoA => Propanoyl-CoA. Propanoyl-CoA + NADP+ <=> Propenoyl-CoA + NADPH + H+ (R00919, EC 1.3.1.-). Catalysed by acrylyl-CoA reductase (NADPH): yhdH (UL81_11350).
beta-Alanine <=> 3-Oxopropanoate. beta-Alanine + 2-Oxoglutarate <=> 3-Oxopropanoate + L-Glutamate (R00908, EC 2.6.1.19). Catalysed by 4-aminobutyrate aminotransferase / (S)-3-amino-2-methylpropionate transaminase / 5-aminovalerate transaminase: gabT (UL81_02730).
Acetyl-CoA => Malonyl-CoA. ATP + Acetyl-CoA + HCO3- <=> ADP + Orthophosphate + Malonyl-CoA (R00742, EC 6.4.1.2). Catalysed by acetyl-CoA/propionyl-CoA/long-chain acyl-CoA carboxylase, biotin carboxylase, biotin carboxyl carrier protein: UL81_02475, UL81_02615.
(S)-Methylmalonate semialdehyde => Propanoyl-CoA. (S)-Methylmalonate semialdehyde + CoA + NAD+ <=> Propanoyl-CoA + CO2 + NADH + H+ (R00935, EC 1.2.1.27). Catalysed by malonate-semialdehyde dehydrogenase (acetylating) / methylmalonate-semialdehyde dehydrogenase: mmsA.
2-Hydroxybutanoic acid <=> 2-Oxobutanoate. 2-Hydroxybutanoic acid + NAD+ <=> 2-Oxobutanoate + NADH + H+ (R01000, EC 1.1.1.27). Catalysed by L-lactate dehydrogenase: ldh (UL81_10905).

The pathway described above: Propanoate metabolism - Corynebacterium camporealensis
KEGG pathway ccj00640
Class: Metabolism > Carbohydrate metabolism

Modules complete in this genome
Methylcitrate cycle (M00982)
